Organism: Nonomuraea mesophila. Proteins placed by automatic annotation (unreviewed entries).

Sub-pathway: 1-deoxy-D-xylulose 5-phosphate from D-glyceraldehyde 3-phosphate and pyruvate
Step 1 of 1: 1-deoxy-D-xylulose-5-phosphate synthase (EC 2.2.1.7). Genes: dxs (E1295_19360, A0A4V2ZAG5)
  D-glyceraldehyde 3-phosphate + pyruvate + H(+) = 1-deoxy-D-xylulose 5-phosphate + CO2 [RHEA:12605]

Pathway: 1-deoxy-D-xylulose 5-phosphate biosynthesis (metabolic intermediate biosynthesis) in Nonomuraea mesophila.
